MapMan bin: Cell cycle organisation > DNA replication > maturation > ribonuclease H2 complex > subunit A
Species: Solanum lycopersicum
Database: MapMan bin assignment (PLAZA 5.0)
Identifier: 13.2.4.1.1
Parent bin: Cell cycle organisation > DNA replication > maturation > ribonuclease H2 complex

Genes assigned to this bin (1):
- LOC101265389 (ribonuclease H2 subunit A)
